Novobiocin biosynthesis - Dietzia psychralcaliphila
KEGG pathway dpc00401
Organism: Dietzia psychralcaliphila (Prokaryotes > Bacteria > Actinomycetota > Dietzia)
Derived from the reference map by orthology, which does not show that the pathway is active here.
Class: Metabolism > Biosynthesis of other secondary metabolites

## Reactions
* L-Tyrosine <=> 3-(4-Hydroxyphenyl)pyruvate. L-Tyrosine + 2-Oxoglutarate <=> 3-(4-Hydroxyphenyl)pyruvate + L-Glutamate (R00734, EC 2.6.1.9). Catalysed by histidinol-phosphate aminotransferase: A6048_01700, A6048_06010, A6048_06815.
* Prephenate => 3-(4-Hydroxyphenyl)pyruvate. Prephenate + NAD+ <=> 3-(4-Hydroxyphenyl)pyruvate + CO2 + NADH + H+ (R01728, EC 1.3.1.12). Catalysed by prephenate dehydrogenase: A6048_01775.
